Gluconeogenesis in Wolfiporia cocos MD-104 SS10

Class: Carbohydrate biosynthesis. Proteins placed by automatic annotation (unreviewed entries).

Member: triose-phosphate isomerase (EC 5.3.1.1). Genes: WOLCODRAFT_28888 (A0A2H3JE67)
  D-glyceraldehyde 3-phosphate = dihydroxyacetone phosphate [RHEA:18585]
Member: phosphoenolpyruvate carboxykinase (ATP) (EC 4.1.1.49). Genes: WOLCODRAFT_26355 (A0A2H3JYI4)
  oxaloacetate + ATP = phosphoenolpyruvate + ADP + CO2 [RHEA:18617]
Member: pyruvate carboxylase (EC 6.4.1.1). Genes: WOLCODRAFT_77265 (A0A2H3JWR3)
  hydrogencarbonate + pyruvate + ATP = oxaloacetate + ADP + phosphate + H(+) [RHEA:20844]
